# Protein homeostasis > ubiquitin-proteasome system > ubiquitin-fold protein conjugation > U-Box E3 ubiquitin ligase activities > group-II > E3 ubiquitin ligase *(PUB5)

Organism: Solanum tuberosum
Source: MapMan bin assignment (Mercator4 v7, UniTato)

Genes assigned to this bin (4):
- Soltu.DM.02G025010
- Soltu.DM.03G004160
- Soltu.DM.03G004170
- Soltu.DM.05G011500

Identifier: 19.2.2.10.2.3
Parent bin: Protein homeostasis > ubiquitin-proteasome system > ubiquitin-fold protein conjugation > U-Box E3 ubiquitin ligase activities > group-II
